Organism: Carboxydothermus hydrogenoformans Z-2901, genome GCF_000012865.1 (Clostridia); 1 of 3 orthologous groups of one pathway present.

- LplA, Lipoate-protein ligase A (COG0095; EC 6.3.1.20): CHY_RS02225 (WP_011343429.1, 269 aa)
Not found in this genome: LipA (COG0320), LipB (COG0321)

Pathway or system: Lipoate biosynthesis.
